Organism: Hordeum vulgare
Source: MapMan bin assignment (PLAZA 5.0)

Genes assigned to this bin (5):
Horvu_MOREX_6H01G030400 Horvu_MOREX_2H01G564900 Horvu_MOREX_6H01G363600 Horvu_MOREX_1H01G296100 Horvu_MOREX_4H01G541900

MapMan bin: Protein modification > phosphorylation > TKL protein kinase superfamily > receptor-like protein kinase (RLCK-XIII)
Identifier: 18.4.1.43
Parent bin: Protein modification > phosphorylation > TKL protein kinase superfamily
